Organism: Williamwhitmania taraxaci. Proteins placed by automatic annotation (unreviewed entries).

Member: glutathione gamma-glutamate hydrolase (EC 3.4.19.13); gamma-glutamyltransferase (EC 2.3.2.2). Genes: SAMN05216323_102713 (A0A1G6KUW7)
  glutathione + H2O = L-cysteinylglycine + L-glutamate [RHEA:28807]
  an S-substituted glutathione + H2O = an S-substituted L-cysteinylglycine + L-glutamate [RHEA:59468]
  an N-terminal (5-L-glutamyl)-[peptide] + an alpha-amino acid = 5-L-glutamyl amino acid + an N-terminal L-alpha-aminoacyl-[peptide] [RHEA:23904]

Pathway: glutathione metabolism (sulfur metabolism) in Williamwhitmania taraxaci.
